# Streptomycin biosynthesis - Yersinia aleksiciae
KEGG pathway yak00521
Organism: Yersinia aleksiciae (Prokaryotes > Bacteria > Enterobacteria > Yersinia)
Derived from the reference map by orthology, which does not show that the pathway is active here.
Class: Metabolism > Biosynthesis of other secondary metabolites

Streptomycin is an aminocyclitol-aminoglycoside antibiotic produced by Streptomyces griseus. Streptomycin consists of aminocyclitol (streptidine), 6-deoxyhexose (streptose), and N-methyl-L-glucosamine moieties, which are formed by independent biosynthetic pathways. All of the moieties are derived from D-glucose. The streptidine moiety is synthesized via myo-inositol, which is then oxidized at C-1 and transaminated to give scyllo-inosamine. After phosphorylation, the compound is transamidinated by arginine. The same procedure is repeated at the C-3 position. The streptose moiety is made from D-glucose via a dTDP-glucose pathway. The exact biosynthetic route for the N-methyl-L-glucosamine moiety is unknown, though the biosynthetic gene cluster have been proposed.

dTDP-L-Rha biosynthesis, Glc-1P => dTDP-L-Rha (module M00793, partly present)
(1) D-Glucose 1-phosphate => dTDP-glucose. dTTP + D-Glucose 1-phosphate <=> Diphosphate + dTDP-glucose (R02328, EC 2.7.7.24). Catalysed by glucose-1-phosphate thymidylyltransferase: ACZ76_10085.
(2) dTDP-glucose => dTDP-4-oxo-6-deoxy-D-glucose. dTDP-glucose <=> dTDP-4-oxo-6-deoxy-D-glucose + H2O (R06513, EC 4.2.1.46). Catalysed by dTDP-glucose 4,6-dehydratase: ACZ76_10080.
(3) dTDP-4-oxo-6-deoxy-D-glucose => dTDP-4-dehydro-beta-L-rhamnose. Reaction R06514. No gene is listed for this step.
(4) dTDP-4-dehydro-beta-L-rhamnose => dTDP-L-rhamnose. Reaction R02777. No gene is listed for this step.

Further reactions
D-Glucose 1-phosphate <=> D-Glucose 6-phosphate (R08639, EC 5.4.2.2). Catalysed by phosphoglucomutase: ACZ76_15115.
1D-myo-Inositol 3-phosphate => myo-Inositol. 1D-myo-Inositol 3-phosphate + H2O <=> myo-Inositol + Orthophosphate (R01187, EC 3.1.3.25). Catalysed by myo-inositol-1(or 4)-monophosphatase: ACZ76_03840.
myo-Inositol => 2,4,6/3,5-Pentahydroxycyclohexanone. myo-Inositol + NAD+ <=> 2,4,6/3,5-Pentahydroxycyclohexanone + NADH + H+ (R01183, EC 1.1.1.18). Catalysed by myo-inositol 2-dehydrogenase / D-chiro-inositol 1-dehydrogenase: ACZ76_08305.
D-Glucose => D-Glucose 6-phosphate. ATP + D-Glucose <=> ADP + D-Glucose 6-phosphate (R00299, EC 2.7.1.2). Catalysed by glucokinase: glk (ACZ76_03045).
